Atrazine degradation in Phreatobacter cathodiphilus

Class: Xenobiotic degradation. Proteins placed by automatic annotation (unreviewed entries).

Sub-pathway: biuret from cyanurate
Step 1 of 1: cyanuric acid amidohydrolase (EC 3.5.2.15). Genes: C6569_17010 (A0A2S0NEN8)
  cyanurate + H2O = 1-carboxybiuret + H(+) [RHEA:70363]
